Clusters of the STRING functional association network
Organism: Schaalia odontolytica

Isopentenyl diphosphate metabolic process: ispH, ispD, ispF, ispE, ispG
Mixed, incl. PDZ domain, and DivIVA domain: rlmN, KSW11293.1, KSW11233.1, mmpA, KSW11236.1, KSW11237.1
Ubiquinone and other terpenoid-quinone biosynthesis: menA, menE_2, menB, ykfB, menD, dhbC, ubiE, KSW11059.1, KSW10442.1, KSW10443.1, KSW10453.1
Ubiquinone and other terpenoid-quinone biosynthesis: menE_2, menB, ykfB, menD, dhbC
Mixed, incl. Potassium ion transport, and Cation/H+ exchanger: KSW13027.1, rlmC, KSW13071.1, ktrA, ktrB, ogt, KSW10857.1, nhaK, KSW10991.1, argE, KSW11166.1, tag, ctpF, alx_1, alx_2, brnQ, ptpA_2, clcA_2, KSW10525.1, KSW10526.1, trkA_2, trkA_1, sdh, icaR
Mixed, incl. Regulator of K+ conductance, N-terminal, and Cellular response to pH: KSW13027.1, rlmC, KSW13071.1, ktrA, ktrB, ctpF, alx_1, alx_2, brnQ, KSW10525.1, KSW10526.1, trkA_2, trkA_1
Regulator of K+ conductance, N-terminal, and Amino acid permease: ktrA, ktrB, KSW10525.1, KSW10526.1, trkA_2, trkA_1
Mixed, incl. Cation/H+ exchanger, and DNA glycosylase: ogt, KSW10857.1, nhaK, KSW10991.1, argE, KSW11166.1, tag, ptpA_2, clcA_2, sdh, icaR
Mixed, incl. Chloride transport, and Citrate transporter: KSW10991.1, argE, KSW11166.1, ptpA_2, clcA_2, icaR
Mixed, incl. DNA glycosylase, and Cation/H+ exchanger: ogt, KSW10857.1, nhaK, tag, sdh
Mixed, incl. DJ-1/PfpI family, and RNA 2-O ribose methyltransferase substrate binding: KSW13139.1, KSW13140.1, KSW13468.1, KSW13496.1, rlmB_2
Mixed, incl. Ribosomal small subunit biogenesis, and PUA domain superfamily: ribF, truB, rbfA, infB, nusA, rimP
Mixed, incl. Heme metabolic process, and Prosthetic group metabolic process: KSW12993.1, moeA_1, mopII, APY09_01995, KSW13155.1, aniA, KSW13230.1, KSW13231.1, tdcF, KSW13233.1, KSW13234.1, KSW13235.1, rarD, hemA, hemE, hemY, hemC, KSW13301.1, hemB, hemL, tadA, moaB, moaC, moeA_2, moaA, narK, narZ, narY, narX_1, narX_2, KSW13450.1, moaE, moeZ, KSW13453.1, mog, ModA, glnQ_4, hemH, hemH-2, KSW10871.1, KSW11282.1, KSW11258.1, KSW10378.1
Mixed, incl. Prosthetic group metabolic process, and Nitrogen metabolism: KSW12993.1, moeA_1, mopII, APY09_01995, KSW13155.1, aniA, KSW13230.1, KSW13231.1, tdcF, KSW13233.1, KSW13234.1, KSW13235.1, moaB, moaC, moeA_2, moaA, narK, narZ, narY, narX_1, narX_2, KSW13450.1, moaE, moeZ, KSW13453.1, mog, ModA, glnQ_4, KSW10871.1, KSW11282.1, KSW10378.1
Mixed, incl. Prosthetic group metabolic process, and Nitrate metabolic process: KSW12993.1, moeA_1, mopII, APY09_01995, KSW13155.1, aniA, moaB, moaC, moeA_2, moaA, narK, narZ, narY, narX_1, narX_2, KSW13450.1, moaE, moeZ, KSW13453.1, mog, ModA, glnQ_4, KSW11282.1, KSW10378.1
Prosthetic group metabolic process, and Nitrate metabolic process: moeA_1, moaB, moaC, moeA_2, moaA, narK, narZ, narY, narX_1, narX_2, moaE, moeZ, KSW13453.1, mog
Molybdenum cofactor biosynthesis: moeA_1, moaB, moaC, moeA_2, moaA
Nitrate metabolic process: narK, narZ, narY, narX_1, narX_2
Copper ion binding, and Photosystem II assembly: APY09_01995, KSW13155.1, aniA, KSW13450.1, KSW10378.1
Mixed, incl. Parallel beta-helix repeats, and Uncharacterized conserved protein (DUF2249): KSW13230.1, KSW13231.1, tdcF, KSW13233.1, KSW13234.1, KSW13235.1, KSW10871.1
Heme metabolic process: hemA, hemE, hemY, hemC, KSW13301.1, hemB, hemL, hemH, hemH-2, KSW11258.1
Protoporphyrinogen IX metabolic process: hemA, hemC, KSW13301.1, hemB, hemL
Mixed, incl. ATPase-coupled cation transmembrane transporter activity, and Domain of unknown function (DUF4853): KSW12845.1, KSW13666.1, KSW12846.1, czcD, KSW13187.1, KSW13188.1, KSW13189.1, KSW13195.1, KSW13196.1, KSW13197.1, KSW13198.1, KSW13199.1, KSW13200.1, csoR_1, copZ, copA, cmtR, zosA, KSW10294.1, KSW10295.1, KSW10325.1, KSW10296.1
Mixed, incl. ATPase-coupled cation transmembrane transporter activity, and Domain of unknown function (DUF4853): KSW12845.1, KSW13666.1, KSW12846.1, KSW13187.1, KSW13188.1, KSW13189.1, KSW13195.1, KSW13196.1, KSW13197.1, KSW13198.1, KSW13199.1, KSW13200.1, csoR_1, copZ, copA, cmtR, zosA
Mixed, incl. P-type ATPase, subfamily IB, and Domain of unknown function (DUF4853): KSW13195.1, KSW13196.1, KSW13197.1, KSW13198.1, KSW13199.1, KSW13200.1, csoR_1, copZ, copA, cmtR, zosA
Mixed, incl. Domain of unknown function (DUF4853), and Alpha/beta hydrolase: KSW13195.1, KSW13196.1, KSW13197.1, KSW13198.1, KSW13199.1, KSW13200.1
P-type ATPase, subfamily IB, and Heavy-metal-associated domain: csoR_1, copZ, copA, cmtR, zosA
Mixed, incl. EcsC protein family, and TPR repeat: KSW12845.1, KSW13666.1, KSW12846.1, KSW13187.1, KSW13188.1, KSW13189.1
Mixed, incl. Inhibition of nitric oxide production, and Cation transmembrane transporter activity: czcD, KSW10294.1, KSW10295.1, KSW10325.1, KSW10296.1
Mostly uncharacterized, incl. Von Willebrand factor (vWF) type A domain, and Phosphate ion transport: KSW12996.1, KSW12997.1, KSW12999.1, KSW13099.1, KSW13100.1, KSW13101.1, KSW13102.1, KSW13103.1, KSW13682.1, KSW13105.1, pitA, KSW13107.1, KSW13152.1, KSW13153.1, KSW13222.1, KSW13223.1, phrB, ptrB, KSW13706.1, KSW13382.1, KSW13514.1, KSW13523.1, KSW13524.1, KSW13525.1, KSW13567.1, KSW13592.1, KSW13593.1, KSW13599.1, KSW10997.1, KSW11105.1, KSW11106.1, hit_1, KSW10418.1, KSW10419.1, KSW10518.1
Mostly uncharacterized, incl. Domain of unknown function (DUF4832), and Alpha/beta hydrolase: KSW12996.1, KSW12997.1, KSW12999.1, KSW13152.1, KSW13153.1, phrB, ptrB, KSW13706.1, KSW13382.1, KSW13514.1, KSW13523.1, KSW13524.1, KSW13525.1, KSW13567.1, KSW13592.1, KSW13593.1, KSW13599.1, KSW10997.1, KSW11105.1, KSW11106.1, hit_1, KSW10418.1, KSW10419.1, KSW10518.1
Mixed, incl. Domain of unknown function (DUF4832), and Sigma factor activity: KSW12996.1, KSW12997.1, KSW12999.1, phrB, KSW13514.1, KSW13592.1, KSW13593.1, KSW13599.1, KSW10997.1, KSW11105.1, KSW11106.1, KSW10418.1, KSW10419.1, KSW10518.1
Mixed, incl. Toxin metabolic process, and CAAX-box protein maturation: KSW13514.1, KSW13599.1, KSW10997.1, KSW11105.1, KSW11106.1, KSW10418.1, KSW10419.1, KSW10518.1
RNA polymerase, and Sigma factor: rpoC, rpoB, KSW13485.1, hrdB, rpoZ, rbpA
Mixed, incl. Alpha/beta hydrolase, and SinI-like, DNA-binding domain: KSW13152.1, KSW13153.1, KSW13523.1, KSW13524.1, KSW13525.1, KSW13567.1
Mixed, incl. Von Willebrand factor (vWF) type A domain, and Phosphate ion transport: KSW13099.1, KSW13100.1, KSW13101.1, KSW13102.1, KSW13103.1, KSW13682.1, KSW13105.1, pitA, KSW13107.1, KSW13222.1, KSW13223.1
Von Willebrand factor (vWF) type A domain, and Translation initiation factor activity: KSW13099.1, KSW13100.1, KSW13101.1, KSW13102.1, KSW13103.1
Mixed, incl. Inositol phosphate metabolism, and pfkB family carbohydrate kinase: yhhT, KSW13020.1, ydjH, KSW13110.1, KSW13111.1, rbsK, KSW10905.1, iolE, KSW10907.1, KSW10908.1, KSW10909.1, idhA, yvoA_1, iolC_1, iolB, iolD, KSW10917.1, KSW10918.1, KSW10919.1, csbC, KSW10921.1, KSW10922.1, KSW11061.1, KSW11281.1, KSW11062.1, KSW11063.1, KSW10691.1, KSW10304.1, KSW10305.1
Mixed, incl. Inositol phosphate metabolism, and Ribokinase/fructokinase: ydjH, rbsK, iolE, KSW10907.1, KSW10908.1, KSW10909.1, idhA, yvoA_1, iolC_1, iolB, iolD, KSW10917.1, KSW10918.1, KSW10919.1, csbC, KSW10921.1, KSW10922.1
Inositol phosphate metabolism, and Ribokinase/fructokinase: ydjH, rbsK, iolE, KSW10908.1, idhA, yvoA_1, iolC_1, iolB, iolD, KSW10917.1, KSW10918.1, KSW10919.1
